# Tubby protein homolog (Tub, UniProt Q9Z1A2)

Organism: Rattus norvegicus

## Function
Functions in signal transduction from heterotrimeric G protein-coupled receptors. Binds to membranes containing phosphatidylinositol 4,5-bisphosphate. Can bind DNA (in vitro). May contribute to the regulation of transcription in the nucleus. Could be involved in the hypothalamic regulation of body weight (By similarity). Contribute to stimulation of phagocytosis of apoptotic retinal pigment epithelium (RPE) cells and macrophages (By similarity).

## Regulation
[Muscarinic acetylcholine receptor M1:5-hydroxytryptamine receptor 2C:Gαq:Guanine nucleotide-binding protein G(I)/G(S)/G(T) subunit beta-1:Guanine nucleotide-binding protein G(T) subunit gamma-T1:Tubby protein homolog] activates (+) [Gαq:1-phosphatidylinositol 4,5-bisphosphate phosphodiesterase beta1:Tubby protein homolog:PIP2 [3H]]
[Gαq:1-phosphatidylinositol 4,5-bisphosphate phosphodiesterase beta1:Tubby protein homolog:PIP2 [3H]] activates (+) Tubby protein homolog
[Gαq:1-phosphatidylinositol 4,5-bisphosphate phosphodiesterase beta1:Tubby protein homolog:PIP2 [3H]] activates (+) Inositol 1,4,5-trisphosphate
Tubby protein homolog activates (+) Tubby protein homolog